Alternate Carbon Metabolism in Paenibacillus odorifer DSM 15391
Subsystem of EMBL GEMs Paenibacillus odorifer DSM 15391, a genome-scale metabolic model of Paenibacillus odorifer DSM 15391. It holds 92 reactions and 104 genes.
The model file names no subsystems; reactions are grouped by the subsystem or pathway that their identifiers have in BiGG, VMH, KEGG or MetaCyc, so a group may be only a fragment of its pathway.

1. 5-dehydro-D-gluconate reductase, EC 1.1.1.69
   5-Dehydro-D-gluconate + H+ + NADPH ⇌ D-Gluconate + NADP+  (cytosol)
   Genes: PODO_RS04175 [WP_036680744_1]

2. Arbutin 6-phosphate glucohydrolase, EC 3.2.1.86
   Arbutin 6-phosphate + H2O → D-Glucose 6-phosphate + Hydroquinone  (cytosol)
   Genes: PODO_RS01190 [WP_036687220_1] or PODO_RS14545 [WP_038571018_1] or PODO_RS22035 [WP_038572726_1]

3. Fructoselysine phosphate deglycase
   Fructoselysine Phosphate + H2O ⇌ D-Glucose 6-phosphate + L-Lysine  (cytosol)
   Genes: PODO_RS22195 [WP_038572772_1]

4. Phosphoglucomutase, EC 5.4.2.5
   D-Glucose 1-phosphate ⇌ D-Glucose 6-phosphate  (cytosol)
   Genes: glmM [WP_036681292_1] or PODO_RS01405 [WP_038568255_1]

5. N-acetylmuramate 6-phosphate hydrolase, EC 4.2.1.126
   N-acetylmuramate 6-phosphate + H2O → N-Acetyl-D-glucosamine 6-phosphate + D-Lactate  (cytosol)
   Genes: murQ [WP_038574604_1]

6. N-acetylglucosamine-6-phosphate deacetylase, EC 3.5.1.25
   N-Acetyl-D-glucosamine 6-phosphate + H2O → Acetate + D-Glucosamine 6-phosphate  (cytosol)
   Genes: nagA [WP_036688848_1] or PODO_RS21815 [WP_038572673_1] or nagA [WP_038573132_1]

7. Glucosamine-6-phosphate deaminase, EC 3.5.99.6
   D-Glucosamine 6-phosphate + H2O → D-Fructose 6-phosphate + Ammonium  (cytosol)
   Genes: nagB [WP_036679689_1] or WP_038572674.1

8. Mannitol-1-phosphate 5-dehydrogenase, EC 1.1.1.17
   D-Mannitol 1-phosphate + NAD+ ⇌ D-Fructose 6-phosphate + H+ + NADH  (cytosol)
   Genes: PODO_RS10650 [WP_052096953_1]

9. Mannose-6-phosphate isomerase, EC 5.3.1.8
   D-Mannose 6-phosphate ⇌ D-Fructose 6-phosphate  (cytosol)
   Genes: PODO_RS04590 [WP_036676593_1] or PODO_RS06090 [WP_038569207_1]

10. Sorbitol-6-phosphate dehydrogenase, EC 1.1.1.140
   NAD+ + D-Sorbitol 6-phosphate ⇌ D-Fructose 6-phosphate + H+ + NADH  (cytosol)
   Genes: PODO_RS10820 [WP_038570017_1]

11. N-acetylmannosamine 6-phosphate epimerase, EC 5.1.3.9
   N-Acetyl-D-mannosamine 6-phosphate ⇌ N-Acetyl-D-glucosamine 6-phosphate  (cytosol)
   Genes: PODO_RS24490 [WP_036679646_1] or PODO_RS12655 [WP_038570497_1]

12. N-Acetylneuraminate lyase, EC 4.1.3.3
   N-Acetylneuraminate → N-Acetyl-D-mannosamine + Pyruvate  (cytosol)
   Genes: PODO_RS12650 [WP_038570494_1] or PODO_RS24515 [WP_038573110_1]

13. N-acetyl-D-mannosamine kinase, EC 2.7.1.60
   N-Acetyl-D-mannosamine + ATP → N-Acetyl-D-mannosamine 6-phosphate + ADP + H+  (cytosol)
   Genes: hprK [WP_036687047_1]

14. Methylisocitrate lyase, EC 4.1.3.30
   Methylisocitrate ⇌ Pyruvate + Succinate  (cytosol)
   Genes: PODO_RS25435 [WP_052097316_1]

15. Adenosine hydrolase, EC 3.2.2.8
   Adenosine + H2O → Adenine + D-Ribose  (cytosol)
   Genes: PODO_RS09655 [WP_036679333_1]

16. Ribokinase, EC 2.7.1.15
   ATP + D-Ribose → ADP + H+ + Alpha-D-Ribose 5-phosphate  (cytosol)
   Genes: rbsK [WP_036689135_1] or WP_038568808.1

17. Phosphopentomutase, EC 5.4.2, 5.4.2.2, 5.4.2.7
   Alpha-D-Ribose 1-phosphate ⇌ Alpha-D-Ribose 5-phosphate  (cytosol)
   Genes: deoB [WP_038571264_1] or deoB [WP_038572475_1]

18. Alcohol dehydrogenase (glycerol), EC 1.1.1.72
   D-Glyceraldehyde + H+ + NADH ⇌ Glycerol + NAD+  (cytosol)
   Genes: PODO_RS16880 [WP_036688067_1]

19. Glycerol dehydrogenase, EC 1.1.1.6
   Glycerol + NAD+ → Dihydroxyacetone + H+ + NADH  (cytosol)
   Genes: PODO_RS01135 [WP_036687204_1] or PODO_RS10445 [WP_036689444_1]

20. Glycerol kinase, EC 2.7.1.30
   ATP + Glycerol → ADP + Glycerol 3-phosphate + H+  (cytosol)
   Genes: glpK [WP_036676178_1]

21. Alcohol dehydrogenase (butanol), EC 1.1.1, 1.1.1.-
   NAD+ + Butanol ⇌ Butanal + H+ + NADH  (cytosol)
   Genes: PODO_RS16880 [WP_036688067_1]

22. Allantoate amidohydrolase, EC 3.5.3.9
   Allantoate + 2 H+ + 2 H2O → CO2 + 2 Ammonium + (-)-Ureidoglycolate  (cytosol)
   Genes: PODO_RS06420 [WP_038569256_1]

23. Altronate hydrolase, EC 4.2.1.7
   D-Altronate → 2-Dehydro-3-deoxy-D-gluconate + H2O  (cytosol)
   Genes: PODO_RS00840 [WP_038573987_1]

24. 2-dehydro-3-deoxygluconokinase, EC 2.7.1.45
   2-Dehydro-3-deoxy-D-gluconate + ATP → 2-Dehydro-3-deoxy-D-gluconate 6-phosphate + ADP + H+  (cytosol)
   Genes: PODO_RS23215 [WP_036677538_1] or PODO_RS14820 [WP_038571120_1]

25. L-fucose isomerase, EC 5.3.1.3
   D Arabinose ⇌ D-Ribulose  (cytosol)
   Genes: mutS [WP_038571593_1] or PODO_RS07485 [WP_051490888_1]

26. L-arabinose isomerase, EC 5.3.1.4
   L-Arabinose ⇌ L-Ribulose  (cytosol)
   Genes: araA [WP_038571054_1]

27. L-ribulokinase (L-ribulose), EC 2.7.1.16
   ATP + L-Ribulose → ADP + H+ + L-Ribulose 5-phosphate  (cytosol)
   Genes: PODO_RS14655 [WP_038571051_1]

28. L-ribulose-phosphate 4-epimerase, EC 5.1.3.4
   L-Ribulose 5-phosphate ⇌ D-Xylulose 5-phosphate  (cytosol)
   Genes: PODO_RS14660 [WP_036677359_1]

29. 6-phospho-beta-glucosidase
   H2O + 6pgg c → D-Glucose 6-phosphate + D-Glucose  (cytosol)
   Genes: PODO_RS01190 [WP_036687220_1] or PODO_RS22035 [WP_038572726_1]

30. Xylose isomerase, EC 5.3.1.5
   D-Glucose ⇌ D-Fructose  (cytosol)
   Genes: xylA [WP_036680248_1]

31. Hexokinase (D-fructose:ATP), EC 2.7.1.4
   ATP + D-Fructose → ADP + D-Fructose 6-phosphate + H+  (cytosol)
   Genes: PODO_RS08200 [WP_051491338_1]

32. 3,5-cyclic-nucleotide phosphodiesterase
   H2O + Cyclic diguanosine monophosphate → H+ + 5-Phosphoguanylyl(3->5)guanosine  (cytosol)
   Genes: PODO_RS00045 [WP_038567989_1] or PODO_RS01160 [WP_038568175_1] or PODO_RS06285 [WP_038569230_1] or PODO_RS08400 [WP_038569569_1] or PODO_RS08630 [WP_038569591_1] or PODO_RS12630 [WP_038570489_1] or PODO_RS16645 [WP_051491532_1] or PODO_RS29795 [WP_052096722_1]

33. Cytidine hydrolase, EC 3.2.2.8
   Cytidine + H2O → Cytosine + D-Ribose  (cytosol)
   Genes: PODO_RS09655 [WP_036679333_1] or PODO_RS25675 [WP_036685565_1]

34. Diacetylchitobiose-6-phosphate hydrolase
   Diacetylchitobiose-6-phosphate + H2O → N-Acetyl-D-glucosamine + N-Acetyl-D-glucosamine 6-phosphate  (cytosol)

35. Deoxyribokinase, EC 2.7.1.15
   ATP + Deoxyribose → 2-Deoxy-D-ribose 5-phosphate + ADP + H+  (cytosol)
   Genes: rbsK [WP_036689135_1]

36. Deoxyribose-phosphate aldolase, EC 4.1.2.4
   2-Deoxy-D-ribose 5-phosphate → Acetaldehyde + Glyceraldehyde 3-phosphate  (cytosol)
   Genes: deoC [WP_036680262_1]

37. Tagatose-bisphosphate aldolase, EC 4.1.2.40
   D-Tagatose 1,6-biphosphate ⇌ Dihydroxyacetone phosphate + Glyceraldehyde 3-phosphate  (cytosol)

38. Alkaline phosphatase, EC 3.1.3.2
   Dihydroxyacetone phosphate + H2O → Dihydroxyacetone + Phosphate  (cytosol)
   Genes: PODO_RS18535 [WP_036688747_1] or PODO_RS19250 [WP_038572313_1]

39. L-fuculose 1-phosphate aldolase, EC 4.1.2.17
   L-Fuculose 1-phosphate ⇌ Dihydroxyacetone phosphate + L-Lactaldehyde  (cytosol)
   Genes: PODO_RS07495 [WP_038569477_1]

40. Rhamnulose-1-phosphate aldolase, EC 4.1.2.19
   L-Rhamnulose 1-phosphate ⇌ Dihydroxyacetone phosphate + L-Lactaldehyde  (cytosol)
   Genes: rhaD [WP_036688060_1]

41. Lactaldehyde dehydrogenase, EC 1.2.1.22
   H2O + L-Lactaldehyde + NAD+ → 2 H+ + L-Lactate + NADH  (cytosol)

42. Phosphopentomutase 2 (deoxyribose), EC 5.4.2.7
   2-Deoxy-D-ribose 1-phosphate ⇌ 2-Deoxy-D-ribose 5-phosphate  (cytosol)
   Genes: deoB [WP_038571264_1] or deoB [WP_038572475_1]

43. Fatty acid oxidation (Butanoyl-CoA )
   Butanoyl-CoA + FAD + H2O + NAD+ → Acetoacetyl-CoA + FADH2 + H+ + NADH  (cytosol)

44. L-fucose isomerase, EC 5.3.1.3
   L-Fucose ⇌ L-fuculose  (cytosol)
   Genes: PODO_RS07485 [WP_051490888_1]

45. L-fuculokinase, EC 2.7.1.51
   ATP + L-fuculose → ADP + L-Fuculose 1-phosphate + H+  (cytosol)

46. Beta-fructofuranosidase, EC 3.2.1.26
   H2O + Sucrose 6-phosphate → D-Fructose + D-Glucose 6-phosphate  (cytosol)
   Genes: PODO_RS07020 [WP_038569385_1] or PODO_RS07030 [WP_052096862_1]

47. Fructose-1-phosphate kinase, EC 2.7.1.56
   ATP + D-Fructose 1-phosphate → ADP + D-Fructose 1,6-bisphosphate + H+  (cytosol)
   Genes: pfkB [WP_038572588_1]

48. Fructoselysine Kinase
   ATP + Fructoselysine → ADP + Fructoselysine Phosphate + H+  (cytosol)
   Genes: PODO_RS22190 [WP_038572770_1]

49. A-galactosidase (melibiose), EC 3.2.1.22
   H2O + Melibiose → D-Galactose + D-Glucose  (cytosol)
   Genes: melA [WP_036676934_1] or PODO_RS04140 [WP_038568820_1] or melA [WP_038569578_1] or PODO_RS21895 [WP_038572691_1] or WP_038574872.1 or WP_080742687.1

50. Galactokinase, EC 2.7.1.6
   ATP + D-Galactose ⇌ ADP + Alpha-D-Galactose 1-phosphate + H+  (cytosol)
   Genes: PODO_RS07950 [WP_036680992_1]

51. Galactitol-1-phosphate dehydrogenase, EC 1.1.1.251, 1.1.1.
   Galactitol 1-phosphate + NAD+ ⇌ H+ + NADH + D-Tagatose 6-phosphate  (cytosol)

52. Phosphofructokinase, EC 2.7.1.56
   ATP + D-Tagatose 6-phosphate → ADP + H+ + D-Tagatose 1,6-biphosphate  (cytosol)
   Genes: pfkA [WP_036689277_1]

53. Glucuronate isomerase (D-glucuronate), EC 5.3.1.12
   D-Glucuronate ⇌ D-Fructuronate  (cytosol)
   Genes: uxaC [WP_038568112_1]

54. Mannonate oxidoreductase, EC 1.1.1.57
   D-Mannonate + NAD+ ⇌ D-Fructuronate + H+ + NADH  (cytosol)
   Genes: PODO_RS22020 [WP_038572720_1]

55. Glucuronate isomerase (D-galacturonate), EC 5.3.1.12
   D-Galacturonate ⇌ D-Tagaturonate  (cytosol)
   Genes: uxaC [WP_038568112_1]

56. Tagaturonate reductase, EC 1.1.1.58
   D-Altronate + NAD+ ⇌ H+ + NADH + D-Tagaturonate  (cytosol)
   Genes: PODO_RS00835 [WP_038568116_1]

57. Hydroxypyruvate reductase (NADH), EC 1.1.1.81
   H+ + Hydroxypyruvate + NADH → (R)-Glycerate + NAD+  (cytosol)
   Genes: serA [WP_036676193_1]

58. Tartronate semialdehyde reductase, EC 1.1.1.60
   2-Hydroxy-3-oxopropanoate + H+ + NADH ⇌ (R)-Glycerate + NAD+  (cytosol)
   Genes: PODO_RS05720 [WP_036681731_1]

59. Ketoinositol reductase
   Myo-Inositol + NADP+ ⇌ H+ + NADPH + 2-Inosose  (cytosol)
   Genes: PODO_RS18770 [WP_038572153_1] or iolG [WP_052096728_1]

60. B-galactosidase, EC 3.2.1.23
   H2O + Lactose → D-Galactose + D-Glucose  (cytosol)
   Genes: bglX [WP_036686991_1] or PODO_RS04245 [WP_038568841_1] or lacZ [WP_038569985_1] or PODO_RS14330 [WP_038570943_1] or PODO_RS17505 [WP_038571856_1]

61. B-galactosidase, EC 3.2.1.23
   H2O + Lactose → D-Galactose + D-Glucose  (periplasm)
   Genes: bglX [WP_036686903_1] or bglX [WP_036686991_1]

62. Maltodextrin glucosidase (maltoheptaose), EC 3.2.1.20
   H2O + Maltoheptaose → D-Glucose + Maltohexaose  (cytosol)
   Genes: PODO_RS08455 [WP_036684381_1] or PODO_RS05120 [WP_038568996_1] or WP_038574872.1 or WP_080742687.1

63. Maltodextrin glucosidase (maltohexaose), EC 3.2.1.20
   H2O + Maltohexaose → D-Glucose + Maltopentaose  (cytosol)
   Genes: PODO_RS08455 [WP_036684381_1] or PODO_RS05120 [WP_038568996_1] or WP_038574872.1 or WP_080742687.1

64. Maltodextrin glucosidase (maltopentaose), EC 3.2.1.74
   H2O + Maltopentaose → D-Glucose + Maltotetraose  (cytosol)
   Genes: PODO_RS08455 [WP_036684381_1] or PODO_RS05120 [WP_038568996_1] or WP_038574872.1 or WP_080742687.1

65. Maltodextrin glucosidase (maltotetraose)
   H2O + Maltotetraose → D-Glucose + Maltotriose  (cytosol)
   Genes: PODO_RS08455 [WP_036684381_1] or PODO_RS05120 [WP_038568996_1] or WP_038574872.1 or WP_080742687.1

66. Maltodextrin glucosidase (maltotriose), EC 3.2.1.20
   H2O + Maltotriose → D-Glucose + Maltose  (cytosol)
   Genes: PODO_RS08455 [WP_036684381_1] or PODO_RS05120 [WP_038568996_1] or WP_038574872.1 or WP_080742687.1

67. Maltose trehalose isomerase, EC 5.4.99.16
   Trehalose ⇌ Maltose  (cytosol)
   Genes: WP_080742635.1

68. D-mannonate hydrolyase, EC 4.2.1.8
   D-Mannonate → 2-Dehydro-3-deoxy-D-gluconate + H2O  (cytosol)
   Genes: uxuA [WP_038572722_1]

69. 2-Oxobutanoate formate lyase, EC 2.3.1.54
   2-Oxobutanoate + CoA → Formate + Propanoyl-CoA  (cytosol)
   Genes: pflA [WP_036682920_1] and pflB [WP_036682923_1]

70. 2-methylcitrate synthase, EC 2.3.3.5
   H2O + Oxaloacetate + Propanoyl-CoA → 2-Methylcitrate + CoA + H+  (cytosol)

71. 2-methylcitrate dehydratase, EC 4.2.1.79
   2-Methylcitrate → Cis-2-Methylaconitate + H2O  (cytosol)

72. 2-methylisocitrate dehydratase, EC 4.2.1.99
   Cis-2-Methylaconitate + H2O ⇌ Methylisocitrate  (cytosol)
   Genes: acnA [WP_038568617_1]

73. Pyruvate synthase
   2-Oxobutanoate + CoA + Ferredoxin (oxidized form 4:2) ⇌ CO2 + H+ + Propanoyl-CoA + Ferredoxin (reduced form 4:2)  (cytosol)

74. 4-methyl-2-oxopentaoate dehydrogenase (ferredoxin)
   4-Methyl-2-oxopentanoate + CoA + Ferredoxin (oxidized form 4:2) ⇌ CO2 + H+ + Isovaleryl-CoA + Ferredoxin (reduced form 4:2)  (cytosol)

75. 3-methyl-2-oxopentanoate dehydrogenase (ferredoxin)
   (S)-3-Methyl-2-oxopentanoate + CoA + Ferredoxin (oxidized form 4:2) ⇌ CO2 + H+ + 2-Methylbutanoyl-CoA + Ferredoxin (reduced form 4:2)  (cytosol)

76. Phosphate acetyltransferase, EC 2.3.1.8
   Phosphate + Propanoyl-CoA → CoA + Propanoyl phosphate  (cytosol)

77. Propionate kinase, EC 2.7.2.15
   ADP + Propanoyl phosphate ⇌ ATP + Propionate (n-C3:0)  (cytosol)
   Genes: PODO_RS19865 [WP_036676305_1]

78. Phosphoglycolate phosphatase, EC 3.1.3.18
   2-Phosphoglycolate + H2O → Glycolate + Phosphate  (cytosol)
   Genes: PODO_RS13885 [WP_036678119_1] or PODO_RS10645 [WP_036689719_1] or ppaX [WP_038568092_1] or PODO_RS14260 [WP_038570921_1]

79. Glycolate oxidase
   2-Demethylmenaquinone 8 + Glycolate → 2-Demethylmenaquinol 8 + Glyoxylate  (cytosol)

80. Phosphomannomutase, EC 5.4.2.8
   D-Mannose 1-phosphate ⇌ D-Mannose 6-phosphate  (cytosol)
   Genes: PODO_RS27880 [WP_036681534_1]

81. Mannose 6-phosphate phosphatase
   H2O + D-Mannose 6-phosphate → D-Mannose + Phosphate  (cytosol)
   Genes: PODO_RS16485 [WP_038571566_1]

82. Hexokinase (D-mannose:ATP), EC 2.7.1.7
   ATP + D-Mannose → ADP + H+ + D-Mannose 6-phosphate  (cytosol)

83. L-rhamnose isomerase, EC 5.3.1.14
   L-Rhamnose ⇌ L-Rhamnulose  (cytosol)
   Genes: rhaA [WP_038570023_1] or rhaA [WP_038571656_1]

84. Rhamnulokinase, EC 2.7.1.5
   ATP + L-Rhamnulose → ADP + H+ + L-Rhamnulose 1-phosphate  (cytosol)
   Genes: PODO_RS07490 [WP_038569476_1] or rhaB [WP_038571658_1] or WP_038574361.1

85. Sucrose hydrolyzing enzyme, EC 3.2.1.48
   H2O + Sucrose → D-Fructose + D-Glucose  (cytosol)
   Genes: PODO_RS05120 [WP_038568996_1] or PODO_RS07020 [WP_038569385_1] or PODO_RS07030 [WP_052096862_1]

86. Trehalose-6-phosphate hydrolase, EC 3.2.1.93
   H2O + Alpha,alpha'-Trehalose 6-phosphate → D-Glucose 6-phosphate + D-Glucose  (cytosol)
   Genes: WP_080742503.1 or WP_080742635.1

87. UDPglucose 4-epimerase, EC 5.1.3.2
   UDPglucose ⇌ UDPgalactose  (cytosol)
   Genes: PODO_RS24685 [WP_036679704_1] or galE [WP_036680993_1] or PODO_RS17220 [WP_036688229_1] or PODO_RS08780 [WP_038569622_1] or PODO_RS13175 [WP_038570616_1]

88. Uridine hydrolase, EC 3.2.2.3
   H2O + Uridine → D-Ribose + Uracil  (cytosol)
   Genes: PODO_RS09655 [WP_036679333_1] or PODO_RS25675 [WP_036685565_1]

89. Xylose isomerase, EC 5.3.1.5
   D-Xylose ⇌ D-Xylulose  (cytosol)
   Genes: xylA [WP_036680248_1]

90. Xylulokinase, EC 2.7.1.17
   ATP + D-Xylulose → ADP + H+ + D-Xylulose 5-phosphate  (cytosol)
   Genes: xylB [WP_038573349_1]

91. L-xylulokinase, EC 2.7.1.53
   ATP + L-Xylulose → ADP + H+ + L-Xylulose 5-phosphate  (cytosol)

92. L-xylulose 5-phosphate 3-epimerase, EC 5.1.3.22
   L-Xylulose 5-phosphate → L-Ribulose 5-phosphate  (cytosol)
   Genes: PODO_RS14660 [WP_036677359_1] or PODO_RS21485 [WP_036683033_1]